A KEGG organism pathway
Organism: Alkalicella caledoniensis (Prokaryotes > Bacteria > Clostridia > Alkalicella)
Projected from a reference pathway through KEGG orthologs, so not all of it need apply to this organism.

[Reactions]
* Glycerone phosphate => D-Glyceraldehyde 3-phosphate. D-Glyceraldehyde 3-phosphate <=> Glycerone phosphate (R01015, EC 5.3.1.1). Catalysed by triosephosphate isomerase (TIM): HYG86_06185.
* scyllo-Inositol <=> 2,4,6/3,5-Pentahydroxycyclohexanone. scyllo-Inositol + NADP+ <=> 2,4,6/3,5-Pentahydroxycyclohexanone + NADPH + H+ (R09954, EC 1.1.1.-). Catalysed by scyllo-inositol 2-dehydrogenase (NADP+): HYG86_07595.

[Compounds on the reference map, across all species]
Acetyl-CoA; D-Glucose 6-phosphate; Glycerone phosphate; D-Glyceraldehyde 3-phosphate; myo-Inositol; D-Glucuronate; 3-Oxopropanoate; D-Tagaturonate; 1,2-Diacyl-sn-glycerol; 2,4,6/3,5-Pentahydroxycyclohexanone; Inositol 1-phosphate; 1-Phosphatidyl-D-myo-inositol; Phytic acid; 1D-myo-Inositol 1,4-bisphosphate; 1D-myo-Inositol 1,3,4-trisphosphate; D-myo-Inositol 1,4,5-trisphosphate; 1D-myo-Inositol 1,3,4,5-tetrakisphosphate; 1-Phosphatidyl-1D-myo-inositol 4-phosphate; 1D-myo-Inositol 1,3,4,5,6-pentakisphosphate; myo-Inositol 4-phosphate; D-Bornesitol; L-Bornesitol; 1D-myo-Inositol 3-phosphate; D-myo-Inositol 1,3-bisphosphate; D-myo-Inositol 3,4-bisphosphate; 3D-3,5/4-Trihydroxycyclohexane-1,2-dione; 1D-myo-Inositol 1,3,4,6-tetrakisphosphate; 1D-myo-Inositol 3,4,5,6-tetrakisphosphate; 1-Phosphatidyl-1D-myo-inositol 3-phosphate; D-myo-Inositol 1,2,4,5,6-pentakisphosphate; Inositol 1,2,3,5,6-pentakisphosphate; 1-Phosphatidyl-D-myo-inositol 4,5-bisphosphate; Phosphatidylinositol-3,4,5-trisphosphate; scyllo-Inositol; 2-Deoxy-5-keto-D-gluconic acid; 2-Deoxy-5-keto-D-gluconic acid 6-phosphate; 1-Phosphatidyl-1D-myo-inositol 3,4-bisphosphate; 1D-myo-Inositol 1,4,5,6-tetrakisphosphate; 1-Phosphatidyl-1D-myo-inositol 3,5-bisphosphate; 1-Phosphatidyl-1D-myo-inositol 5-phosphate; 5-Deoxy-D-glucuronate; CDP-1L-myo-inositol; Bis(1L-myo-inositol)-3,1'-phosphate 1-phosphate; 1D-chiro-Inositol; 1-Keto-D-chiro-inositol; 3-Dehydro-scyllo-inosose; 5-Dehydro-L-gluconate

This pathway is Inositol phosphate metabolism - Alkalicella caledoniensis.
KEGG pathway acae00562
Class: Metabolism > Carbohydrate metabolism

[Related pathways]
* Glycolysis / Gluconeogenesis; Citrate cycle (TCA cycle); Pentose and glucuronate interconversions; Glycerophospholipid metabolism
